Isoprenoid biosynthesis in Chitinophaga agri H33E-04

Genome GCF_010093065.1 (Bacteroidota); 10 of 18 orthologous groups present.

- GlpA, Glycerol-3-phosphate dehydrogenase (COG0578; EC 1.1.5.3): GWR21_RS19275 (WP_162333323.1, 530 aa)
  a quinone + sn-glycerol 3-phosphate = dihydroxyacetone phosphate + a quinol
- GpsA, Glycerol-3-phosphate dehydrogenase (COG0240; EC 1.1.1.94): GWR21_RS20415 (WP_162333536.1, 333 aa)
  (1) sn-glycerol 3-phosphate + NAD(+) = dihydroxyacetone phosphate + NADH + H(+). (2) sn-glycerol 3-phosphate + NADP(+) = dihydroxyacetone phosphate + NADPH + H(+)
- Idi, Isopentenyldiphosphate isomerase (COG1443; EC 5.3.3.2): GWR21_RS01215 (WP_162329965.1, 171 aa)
  isopentenyl diphosphate = dimethylallyl diphosphate
- Dxr, 1-deoxy-D-xylulose 5-phosphate reductoisomerase (COG0743; EC 1.1.1.267): GWR21_RS25705 (WP_162334575.1, 388 aa)
  2-C-methyl-D-erythritol 4-phosphate + NADP(+) = 1-deoxy-D-xylulose 5-phosphate + NADPH + H(+)
- IspA, Geranylgeranyl pyrophosphate synthase (COG0142; EC 2.5.1.10): GWR21_RS05105 (WP_162330693.1, 323 aa), GWR21_RS14275 (WP_162332401.1, 321 aa)
  isopentenyl diphosphate + (2E)-geranyl diphosphate = (2E,6E)-farnesyl diphosphate + diphosphate
- IspD, 2-C-methyl-D-erythritol 4-phosphate cytidylyltransferase (COG1211; EC 2.7.7.60): GWR21_RS23125 (WP_162334017.1, 226 aa)
  2-C-methyl-D-erythritol 4-phosphate + CTP + H(+) = 4-CDP-2-C-methyl-D-erythritol + diphosphate
- IspE, 4-diphosphocytidyl-2-C-methyl-D-erythritol 2-phosphate synthase (COG1947; EC 2.7.1.148): GWR21_RS04720 (WP_162330622.1, 273 aa)
  4-CDP-2-C-methyl-D-erythritol + ATP = 4-CDP-2-C-methyl-D-erythritol 2-phosphate + ADP + H(+)
- IspF, 2-C-methyl-D-erythritol 2,4-cyclodiphosphate synthase (COG0245; EC 4.6.1.12): GWR21_RS21500 (WP_162333737.1, 160 aa)
  4-CDP-2-C-methyl-D-erythritol 2-phosphate = 2-C-methyl-D-erythritol 2,4-cyclic diphosphate + CMP
- IspG, 4-hydroxy-3-methylbut-2-enyl diphosphate synthase IspG/GcpE (COG0821; EC 1.17.7.1;EC 1.17.7.3): GWR21_RS20105 (WP_238429906.1, 631 aa)
  (2E)-4-hydroxy-3-methylbut-2-enyl diphosphate + 2 oxidized [2Fe-2S]-[ferredoxin] + H2O = 2-C-methyl-D-erythritol 2,4-cyclic diphosphate + 2 reduced [2Fe-2S]-[ferredoxin] + H(+); (2E)-4-hydroxy-3-methylbut-2-enyl diphosphate + oxidized [flavodoxin] + H2O + 2 H(+) = 2-C-methyl-D-erythritol 2,4-cyclic diphosphate + reduced [flavodoxin]
- IspH, 4-Hydroxy-3-methylbut-2-enyl diphosphate reductase IspH (COG0761; EC 1.17.7.4): GWR21_RS12600 (WP_162332094.1, 408 aa)
  (1) isopentenyl diphosphate + 2 oxidized [2Fe-2S]-[ferredoxin] + H2O = (2E)-4-hydroxy-3-methylbut-2-enyl diphosphate + 2 reduced [2Fe-2S]-[ferredoxin] + 2 H(+). (2) dimethylallyl diphosphate + 2 oxidized [2Fe-2S]-[ferredoxin] + H2O = (2E)-4-hydroxy-3-methylbut-2-enyl diphosphate + 2 reduced [2Fe-2S]-[ferredoxin] + 2 H(+)
Not found in this genome: DAK1 (COG2376), GldA (COG0371), PksG (COG3425), HMG1 (COG1257), ERG12 (COG1577), ERG8 (COG3890), MVD1 (COG3407), LldD (COG1304)
